Organism: Ascochyta rabiei. Proteins placed by automatic annotation (unreviewed entries).

Sub-pathway: S-adenosyl-L-methionine from L-methionine
Step 1 of 1: methionine adenosyltransferase (EC 2.5.1.6). Genes: ST47_g5015 (A0A163EQD4)
  L-methionine + ATP + H2O = S-adenosyl-L-methionine + phosphate + diphosphate [RHEA:21080]

Not placed at a step:
Other members. Genes: ST47_g161 (A0A163MH53)

Pathway: S-adenosyl-L-methionine biosynthesis (amino-acid biosynthesis) in Ascochyta rabiei.
